# Lysosome - Stereum hirsutum
KEGG pathway shs04142
Organism: Stereum hirsutum (Eukaryotes > Fungi > Basidiomycetes > Agaricomycetes)
Projected from a reference pathway through KEGG orthologs, so not all of it need apply to this organism.
Class: Cellular Processes > Transport and catabolism

[Genes]
  STEHIDRAFT_93101: ATPase V0/A0 complex subunit [K02154]
  STEHIDRAFT_97994: ATPase V0 complex subunit
  STEHIDRAFT_103005: ATPase V1 complex subunit H [K02144]
  STEHIDRAFT_121828: V-type ATPase [K02155]
  STEHIDRAFT_80385: V-type ATPase [K02155]
  STEHIDRAFT_141551: vacuolar ATP synthase proteolipid subunit [K03661]
  STEHIDRAFT_143578: hypothetical protein [K24155]
  STEHIDRAFT_80396: hypothetical protein [K24738]
  STEHIDRAFT_116990: serine carboxypeptidase [K13289; EC 3.4.16.5]
  STEHIDRAFT_63455: serine carboxypeptidase [K13289; EC 3.4.16.5]
  STEHIDRAFT_56915: aspartic peptidase A1 [K01379; EC 3.4.23.5]
  [EC:3.4.23.5]
  STEHIDRAFT_56983: acid protease [K01379; EC 3.4.23.5]
  STEHIDRAFT_77950: family A1 protease [K01379; EC 3.4.23.5]
  STEHIDRAFT_117825: aspartic peptidase A1 [K01382; EC 3.4.23.34]
  STEHIDRAFT_146264: acid protease [K01382; EC 3.4.23.34]
  STEHIDRAFT_96294: family A1 protease [K01382; EC 3.4.23.34]
  STEHIDRAFT_119869: subtilisin-like protein [K01279; EC 3.4.14.9]
  STEHIDRAFT_124448: family S53 protease [K01279; EC 3.4.14.9]
  STEHIDRAFT_131451: subtilisin-like protein [K01279; EC 3.4.14.9]
  STEHIDRAFT_131846: subtilisin-like protein [K01279; EC 3.4.14.9]
  STEHIDRAFT_146058: subtilisin-like protein [K01279; EC 3.4.14.9]
  STEHIDRAFT_149190: hypothetical protein [K01279; EC 3.4.14.9]
  STEHIDRAFT_149915: subtilisin-like protein [K01279; EC 3.4.14.9]
  STEHIDRAFT_160819: family S53 protease [K01279; EC 3.4.14.9]
  STEHIDRAFT_168469: subtilisin-like protein [K01279; EC 3.4.14.9]
  STEHIDRAFT_172688: subtilisin-like protein [K01279; EC 3.4.14.9]
  STEHIDRAFT_51847: family S53 protease [K01279; EC 3.4.14.9]
  STEHIDRAFT_54661: subtilisin-like protein [K01279; EC 3.4.14.9]
  STEHIDRAFT_58060: hypothetical protein [K01279; EC 3.4.14.9]
  STEHIDRAFT_62440: subtilisin-like protein [K01279; EC 3.4.14.9]
  STEHIDRAFT_65259: family S53 protease [K01279; EC 3.4.14.9]
  STEHIDRAFT_65276: family S53 protease [K01279; EC 3.4.14.9]
  STEHIDRAFT_67891: tripeptidyl peptidase
  STEHIDRAFT_94707: subtilisin-like protein [K01279; EC 3.4.14.9]
  STEHIDRAFT_156528: glycoside hydrolase [K01206; EC 3.2.1.51]
  STEHIDRAFT_157434: alpha-L-fucosidase [K01206; EC 3.2.1.51]
  STEHIDRAFT_169682: glycoside hydrolase family 29 protein [K01206; EC 3.2.1.51]
  STEHIDRAFT_94433: glycoside hydrolase [K01206; EC 3.2.1.51]
  STEHIDRAFT_122129: N-acetylhexosaminidase [K12373; EC 3.2.1.52]
  STEHIDRAFT_164828: glycoside hydrolase [K12373; EC 3.2.1.52]
  STEHIDRAFT_55790: glycoside hydrolase [K12373; EC 3.2.1.52]
  STEHIDRAFT_98572: beta-hexosaminidase [K12373; EC 3.2.1.52]
  STEHIDRAFT_120283: beta-mannosidase [K01192; EC 3.2.1.25]
  STEHIDRAFT_151945: glycoside hydrolase [K01192; EC 3.2.1.25]
  STEHIDRAFT_66834: glycoside hydrolase [K01192; EC 3.2.1.25]
  STEHIDRAFT_104818: triacylglycerol lipase [K01052; EC 3.1.1.13]
  STEHIDRAFT_86958: phosphoglycerate mutase-like protein [K14410; EC 3.1.3.2]
  STEHIDRAFT_137234: sphingomyelin phosphodiesterase [K12350; EC 3.1.4.12]
  STEHIDRAFT_50036: acid sphingomyelinase [K12350; EC 3.1.4.12]
  STEHIDRAFT_142415: alpha/beta-hydrolase [K01074; EC 3.1.2.22]
  STEHIDRAFT_77511: multidrug efflux transporter AcrB transmembrane domain-containing protein [K12385]
  STEHIDRAFT_121049: batten's disease protein Cln3 [K12389]
  STEHIDRAFT_117433: mannose 6-phosphate receptor domain-containing protein [K10089]
  STEHIDRAFT_87567: clathrin heavy chain 1 [K04646]
  STEHIDRAFT_131278: Adaptor protein complex AP-1 gamma subunit [K12391]
  STEHIDRAFT_82301: Adaptor protein complex beta subunit [K12392]
  STEHIDRAFT_78476: clathrin adaptor mu subunit [K12393]
  STEHIDRAFT_76856: Adaptor protein complex sigma subunit [K12394]
  STEHIDRAFT_19534: Adaptor protein complex AP-3 delta subunit [K12396]
  STEHIDRAFT_118066: hypothetical protein [K12397]
  STEHIDRAFT_95135: clathrin adaptor mu subunit [K12398]
  STEHIDRAFT_133389: Adaptor protein complex sigma subunit [K12399]
  STEHIDRAFT_135641: VHS-domain-containing protein [K12404]
  STEHIDRAFT_126811: arylsulfatase precursor
  STEHIDRAFT_126817: alkaline phosphatase-like protein
